L-isoleucine biosynthesis in Bartonella melophagi K-2C

Class: Amino-acid biosynthesis. Proteins placed by automatic annotation (unreviewed entries).

Sub-pathway: 2-oxobutanoate from L-threonine
Step 1 of 1: threonine ammonia-lyase (EC 4.3.1.19). Genes: ilvA (ME3_00597, J1JZ91)
  L-threonine = 2-oxobutanoate + NH4(+) [RHEA:22108]

Sub-pathway: L-isoleucine from 2-oxobutanoate
Step 1 of 4: acetolactate synthase (EC 2.2.1.6). Genes: ME3_00539 (J0ZRY8)
  2 pyruvate + H(+) = (2S)-2-acetolactate + CO2 [RHEA:25249]
Step 2 of 4: ketol-acid reductoisomerase (NADP(+)) (EC 1.1.1.86); ketol-acid reductoisomerase [NAD(P)(+)] (EC 1.1.1.383). Genes: ilvC (ME3_00542, J0QZC4)
  (2R)-2,3-dihydroxy-3-methylbutanoate + NADP(+) = (2S)-2-acetolactate + NADPH + H(+) [RHEA:22068]
  (2R,3R)-2,3-dihydroxy-3-methylpentanoate + NADP(+) = (S)-2-ethyl-2-hydroxy-3-oxobutanoate + NADPH + H(+) [RHEA:13493]
Step 3 of 4: dihydroxy-acid dehydratase (EC 4.2.1.9). Genes: ilvD (ME3_00124, J0R0G5)
  (2R)-2,3-dihydroxy-3-methylbutanoate = 3-methyl-2-oxobutanoate + H2O [RHEA:24809]
  (2R,3R)-2,3-dihydroxy-3-methylpentanoate = (S)-3-methyl-2-oxopentanoate + H2O [RHEA:27694]
Step 4 of 4: branched-chain-amino-acid transaminase (EC 2.6.1.42). Genes: ME3_00668 (J0QVU8)
  L-valine + 2-oxoglutarate = 3-methyl-2-oxobutanoate + L-glutamate [RHEA:24813]
  L-isoleucine + 2-oxoglutarate = (S)-3-methyl-2-oxopentanoate + L-glutamate [RHEA:24801]
  L-leucine + 2-oxoglutarate = 4-methyl-2-oxopentanoate + L-glutamate [RHEA:18321]
